UDP-N-acetyl-alpha-D-glucosamine biosynthesis in Nocardia gamkensis

Class: Nucleotide-sugar biosynthesis. Proteins placed by automatic annotation (unreviewed entries).

Sub-pathway: UDP-N-acetyl-alpha-D-glucosamine from N-acetyl-alpha-D-glucosamine 1-phosphate
Step 1 of 1: UDP-N-acetylglucosamine diphosphorylase (EC 2.7.7.23); glucosamine-1-phosphate N-acetyltransferase (EC 2.3.1.157). Genes: glmU (HGB38_04315, A0A7X6L0J7)
  N-acetyl-alpha-D-glucosamine 1-phosphate + UTP + H(+) = UDP-N-acetyl-alpha-D-glucosamine + diphosphate [RHEA:13509]
  alpha-D-glucosamine 1-phosphate + acetyl-CoA = N-acetyl-alpha-D-glucosamine 1-phosphate + CoA + H(+) [RHEA:13725]
